Predicted complex BTN2A1-BTN2A2-UPK3BL2
Organism: Homo sapiens
Complex Portal accession: CPX-21237

Components:
UPK3BL2 (Uroplakin-3b-like protein 2, UniProt E5RIL1)
BTN2A1 (Butyrophilin subfamily 2 member A1, UniProt Q7KYR7)
BTN2A2 (Butyrophilin subfamily 2 member A2, UniProt Q8WVV5)

hu.MAP: huMAP3_03438.1
Evidence: machine learning method evidence used in automatic assertion (ECO:0008004)